Pathway: Biotin metabolism - Mycetocola zhujimingii
KEGG pathway myl00780
Organism: Mycetocola zhujimingii (Prokaryotes > Bacteria > Actinomycetota > Mycetocola)
Projected from a reference pathway through KEGG orthologs, so not all of it need apply to this organism.
Class: Metabolism > Metabolism of cofactors and vitamins

[Reactions]
Malonyl-[acp] methyl ester => 3-Ketoglutaryl-[acp] methyl ester. Malonyl-[acp] methyl ester + Malonyl-[acyl-carrier protein] <=> 3-Ketoglutaryl-[acp] methyl ester + CO2 + Acyl-carrier protein (R10115, EC 2.3.1.179). Catalysed by 3-oxoacyl-[acyl-carrier-protein] synthase II: C3E77_07875.
3-Ketoglutaryl-[acp] methyl ester => 3-Hydroxyglutaryl-[acp] methyl ester. 3-Ketoglutaryl-[acp] methyl ester + NADPH + H+ <=> 3-Hydroxyglutaryl-[acp] methyl ester + NADP+ (R10116, EC 1.1.1.100). Catalysed by 3-oxoacyl-[acyl-carrier protein] reductase: C3E77_01705, C3E77_05980, C3E77_06090.
Glutaryl-[acp] methyl ester => 3-Ketopimeloyl-[acp] methyl ester. Glutaryl-[acp] methyl ester + Malonyl-[acyl-carrier protein] <=> 3-Ketopimeloyl-[acp] methyl ester + CO2 + Acyl-carrier protein (R10119, EC 2.3.1.179). Catalysed by 3-oxoacyl-[acyl-carrier-protein] synthase II: C3E77_07875.
3-Ketopimeloyl-[acp] methyl ester => 3-Hydroxypimeloyl-[acp] methyl ester. 3-Ketopimeloyl-[acp] methyl ester + NADPH + H+ <=> 3-Hydroxypimeloyl-[acp] methyl ester + NADP+ (R10120, EC 1.1.1.100). Catalysed by 3-oxoacyl-[acyl-carrier protein] reductase: C3E77_01705, C3E77_05980, C3E77_06090.
Biotin => Biotinyl-5'-AMP. ATP + Biotin <=> Diphosphate + Biotinyl-5'-AMP (R01074, EC 6.3.4.15). Catalysed by BirA family transcriptional regulator, biotin operon repressor / biotin---[acetyl-CoA-carboxylase] ligase: C3E77_03530.
Biotinyl-5'-AMP => Holo-[carboxylase]. Biotinyl-5'-AMP + Apo-[carboxylase] <=> AMP + Holo-[carboxylase] (R05145, EC 6.3.4.15). Catalysed by BirA family transcriptional regulator, biotin operon repressor / biotin---[acetyl-CoA-carboxylase] ligase: C3E77_03530.
